MapMan bin: Nucleotide metabolism > pyrimidines > de novo biosynthesis > UMP synthase (UMPS)
Species: Manihot esculenta
Database: MapMan bin assignment (MapMan store resource 540)
Identifier: 6.2.1.5
Parent bin: Nucleotide metabolism > pyrimidines > de novo biosynthesis

Genes assigned to this bin (1):
- LOC110626560 (uridine 5'-monophosphate synthase)
